L-proline biosynthesis in Petrotoga mexicana DSM 14811

Class: Amino-acid biosynthesis. Proteins placed by automatic annotation (unreviewed entries).

Sub-pathway: L-glutamate 5-semialdehyde from L-glutamate
Step 2 of 2: glutamate-5-semialdehyde dehydrogenase (EC 1.2.1.41). Genes: proA (X927_02520, A0A2K1PDD4)
  L-glutamate 5-semialdehyde + phosphate + NADP(+) = L-glutamyl 5-phosphate + NADPH + H(+) [RHEA:19541]

Sub-pathway: L-proline from L-glutamate 5-semialdehyde
Step 1 of 1: pyrroline-5-carboxylate reductase (EC 1.5.1.2). Genes: proC (X927_02525, A0A2K1PDB7)
  L-proline + NAD(+) = (S)-1-pyrroline-5-carboxylate + NADH + 2 H(+) [RHEA:14105]
  L-proline + NADP(+) = (S)-1-pyrroline-5-carboxylate + NADPH + 2 H(+) [RHEA:14109]
